Pyridoxine 5'-phosphate biosynthesis in Oligella urethralis DNF00040

Class: Cofactor biosynthesis. Proteins placed by automatic annotation (unreviewed entries).

Sub-pathway: pyridoxine 5'-phosphate from D-erythrose 4-phosphate
Step 3 of 5: phosphoserine transaminase (EC 2.6.1.52). Genes: serC (HMPREF2130_08690, A0A095Z4E0)
  4-(phosphooxy)-L-threonine + 2-oxoglutarate = (R)-3-hydroxy-2-oxo-4-phosphooxybutanoate + L-glutamate [RHEA:16573]
  O-phospho-L-serine + 2-oxoglutarate = 3-phosphooxypyruvate + L-glutamate [RHEA:14329]
Step 5 of 5: pyridoxine 5'-phosphate synthase (EC 2.6.99.2). Genes: pdxJ (HMPREF2130_03900, A0A096BDP3)
  3-amino-2-oxopropyl phosphate + 1-deoxy-D-xylulose 5-phosphate = pyridoxine 5'-phosphate + phosphate + 2 H2O + H(+) [RHEA:15265]
